Organism: Paenibacillus mucilaginosus 3016. Proteins placed by automatic annotation (unreviewed entries).

Sub-pathway: (S)-tetrahydrodipicolinate from L-aspartate
Step 1 of 4: aspartate kinase (EC 2.7.2.4). Genes: PM3016_2900 (H6NL65), PM3016_5098 (H6NPB4)
  L-aspartate + ATP = 4-phospho-L-aspartate + ADP [RHEA:23776]
Step 2 of 4: aspartate-semialdehyde dehydrogenase (EC 1.2.1.11). Genes: asd (PM3016_5099, H6NPB5)
  L-aspartate 4-semialdehyde + phosphate + NADP(+) = 4-phospho-L-aspartate + NADPH + H(+) [RHEA:24284]
Step 3 of 4: 4-hydroxy-tetrahydrodipicolinate synthase (EC 4.3.3.7). Genes: dapA (PM3016_4165, H6NLK9), dapA (PM3016_4269, H6NN01), dapA (PM3016_5097, H6NPB3)
  L-aspartate 4-semialdehyde + pyruvate = (2S,4S)-4-hydroxy-2,3,4,5-tetrahydrodipicolinate + H2O + H(+) [RHEA:34171]
Step 4 of 4: 4-hydroxy-tetrahydrodipicolinate reductase (EC 1.17.1.8). Genes: dapB (PM3016_3057, H6NAJ8)
  (S)-2,3,4,5-tetrahydrodipicolinate + NAD(+) + H2O = (2S,4S)-4-hydroxy-2,3,4,5-tetrahydrodipicolinate + NADH + H(+) [RHEA:35323]
  (S)-2,3,4,5-tetrahydrodipicolinate + NADP(+) + H2O = (2S,4S)-4-hydroxy-2,3,4,5-tetrahydrodipicolinate + NADPH + H(+) [RHEA:35331]

Sub-pathway: LL-2,6-diaminopimelate from (S)-tetrahydrodipicolinate (acetylase route)
Step 3 of 3: N-acetyldiaminopimelate deacetylase (EC 3.5.1.47). Genes: PM3016_5484 (H6NG57)
  N-acetyl-(2S,6S)-2,6-diaminopimelate + H2O = (2S,6S)-2,6-diaminopimelate + acetate [RHEA:20405]

Sub-pathway: DL-2,6-diaminopimelate from LL-2,6-diaminopimelate
Step 1 of 1: diaminopimelate epimerase (EC 5.1.1.7). Genes: dapF (PM3016_5254, H6NQX4)
  (2S,6S)-2,6-diaminopimelate = meso-2,6-diaminopimelate [RHEA:15393]

Sub-pathway: L-lysine from DL-2,6-diaminopimelate
Step 1 of 1: diaminopimelate decarboxylase (EC 4.1.1.20). Genes: lysA (PM3016_2964, H6NMG8)
  meso-2,6-diaminopimelate + H(+) = L-lysine + CO2 [RHEA:15101]

Pathway: L-lysine biosynthesis via DAP pathway (amino-acid biosynthesis) in Paenibacillus mucilaginosus 3016.
